Hydrogen sulfide biosynthesis in Ephemerocybe angulata

Class: Sulfur metabolism. Proteins placed by automatic annotation (unreviewed entries).

Sub-pathway: sulfite from sulfate
Step 1 of 3: sulfate adenylyltransferase (EC 2.7.7.4); adenylyl-sulfate kinase (EC 2.7.1.25). Genes: MET3 (D9611_003882, A0A8H5B5K5), MET3 (DFP72DRAFT_1166581, A0A8H6MC10)
  sulfate + ATP + H(+) = adenosine 5'-phosphosulfate + diphosphate [RHEA:18133]
  adenosine 5'-phosphosulfate + ATP = 3'-phosphoadenylyl sulfate + ADP + H(+) [RHEA:24152]
Step 2 of 3: adenylyl-sulfate kinase (EC 2.7.1.25). Genes: D9611_000201 (A0A8H5BPD6), DFP72DRAFT_227361 (A0A8H6H7I9), DFP72DRAFT_518323 (A0A8H6ICD5)
  adenosine 5'-phosphosulfate + ATP = 3'-phosphoadenylyl sulfate + ADP + H(+) [RHEA:24152]
